Organism: Seleniivibrio woodruffii. Proteins placed by automatic annotation (unreviewed entries).

Sub-pathway: L-homocysteine from S-adenosyl-L-homocysteine
Step 1 of 1: adenosylhomocysteinase (EC 3.13.2.1). Genes: ahcY (C8D98_1601, A0A4R1K8Q0)
  S-adenosyl-L-homocysteine + H2O = L-homocysteine + adenosine [RHEA:21708]

Pathway: L-homocysteine biosynthesis (amino-acid biosynthesis) in Seleniivibrio woodruffii.
